# Pavir.5NG136300 targets (part 2 of 2)

Organism: Panicum virgatum
Source: PlantRegMap

Genes with the motif in their promoter, continued:
Pavir.2NG017100, Pavir.7KG235500, Pavir.9KG043000, Pavir.1KG485700, Pavir.6KG414900, Pavir.2NG101900, Pavir.J630500, Pavir.1NG233800, Pavir.5NG515100, Pavir.9NG743800, Pavir.2KG586300, Pavir.5NG647600, Pavir.4KG285700, Pavir.5NG259000, Pavir.5KG727800, Pavir.7NG247000, Pavir.8NG234300, Pavir.5KG094200, Pavir.8KG093700, Pavir.9KG594900, Pavir.2NG447000, Pavir.8NG252800, Pavir.9KG224000, Pavir.7KG053200, Pavir.8KG242300,
Pavir.7KG313300, Pavir.1KG209700, Pavir.3NG299500, Pavir.9NG566300, Pavir.6KG195500, Pavir.1KG203700, Pavir.5NG640700, Pavir.2KG367300, Pavir.8KG389100, Pavir.1KG273000, Pavir.9KG148600, Pavir.J047300, Pavir.5KG181900, Pavir.4NG218300, Pavir.J638700, Pavir.4KG200800, Pavir.1NG536200, Pavir.7NG252700, Pavir.1KG512100, Pavir.1NG233100, Pavir.4NG337500, Pavir.2KG523100, Pavir.9KG413100, Pavir.7NG328600, Pavir.9NG724200,
Pavir.4KG256500, Pavir.5NG629000, Pavir.7KG389900, Pavir.8NG027100, Pavir.7NG246700, Pavir.1KG288400, Pavir.5KG572200, Pavir.8KG171600, Pavir.7NG080800, Pavir.J680100, Pavir.1KG245900, Pavir.7KG085500, Pavir.3NG177400, Pavir.3KG431000, Pavir.1KG194200, Pavir.1KG382600, Pavir.9KG241900, Pavir.9NG494100, Pavir.6NG014700, Pavir.7NG264000, Pavir.6KG071800, Pavir.9NG073800, Pavir.1KG191700, Pavir.2KG020800, Pavir.9KG362200,
Pavir.1NG549400, Pavir.7KG055700, Pavir.5KG427000, Pavir.5KG098600, Pavir.7KG261600, Pavir.7NG228300, Pavir.2KG180300, Pavir.5NG394300, Pavir.7KG241700, Pavir.3KG242200, Pavir.6KG413800, Pavir.7NG164100, Pavir.9KG622700, Pavir.2KG057200, Pavir.2NG340100, Pavir.7KG388700, Pavir.9NG848300, Pavir.9NG535100, Pavir.9NG490400, Pavir.5KG551700, Pavir.9KG356700, Pavir.2KG032500, Pavir.1KG376700, Pavir.4KG338000, Pavir.5NG113500,
Pavir.3NG214600, Pavir.1NG269200, Pavir.5NG213200, Pavir.9KG118300, Pavir.5NG034500, Pavir.4NG240700, Pavir.5NG095100, Pavir.5NG153500, Pavir.9KG473000, Pavir.9KG186700, Pavir.4NG263200, Pavir.9KG082400, Pavir.2NG088400, Pavir.9NG014700, Pavir.5KG609200, Pavir.9KG227800, Pavir.2KG114700, Pavir.2KG221700, Pavir.3NG254600, Pavir.3KG479700, Pavir.4KG388100, Pavir.3KG266400, Pavir.9KG009300, Pavir.4NG055400, Pavir.2NG080300,
Pavir.8NG248900, Pavir.3NG090800, Pavir.9KG526800, Pavir.5NG153100, Pavir.2KG569600, Pavir.1NG026600, Pavir.2NG532600, Pavir.3NG050400, Pavir.5KG539400, Pavir.2NG593000, Pavir.9KG301900, Pavir.6NG018200, Pavir.J725600, Pavir.5NG602700, Pavir.6KG218300, Pavir.9NG044500, Pavir.2NG475800, Pavir.J493700, Pavir.7KG281700, Pavir.4KG193300, Pavir.2NG560900, Pavir.1KG217000, Pavir.6NG084500, Pavir.4KG281800, Pavir.5NG242200,
Pavir.8NG062700, Pavir.1NG561100, Pavir.9KG501300, Pavir.1NG242700, Pavir.3NG231300, Pavir.1NG470200, Pavir.8KG157000, Pavir.7NG165100, Pavir.9KG265000, Pavir.6KG037800, Pavir.1NG333400, Pavir.5KG632800, Pavir.9KG006500, Pavir.5KG621000, Pavir.9NG777700, Pavir.3KG562100, Pavir.4NG331600, Pavir.4NG252700, Pavir.6KG081200, Pavir.3KG286700, Pavir.5NG234400, Pavir.3NG086000, Pavir.9KG371100, Pavir.2KG082900, Pavir.2KG288400,
Pavir.7KG169400, Pavir.8KG121700, Pavir.4KG005600, Pavir.6KG179200, Pavir.9KG215800, Pavir.4NG344200, Pavir.8NG335200, Pavir.6KG314600, Pavir.J508500, Pavir.7NG164200, Pavir.7NG151900, Pavir.9NG109800, Pavir.6NG010300, Pavir.9NG370500, Pavir.8KG358200, Pavir.4KG222200, Pavir.1KG393600, Pavir.7NG416400, Pavir.3NG077800, Pavir.9KG525000, Pavir.4NG072000, Pavir.4KG356300, Pavir.2KG254100, Pavir.9KG530600, Pavir.3KG481900,
Pavir.5NG627600, Pavir.1NG346100, Pavir.5KG199600, Pavir.6KG361000, Pavir.3KG144300, Pavir.6NG359100, Pavir.1KG335400, Pavir.2KG035600, Pavir.8KG305100, Pavir.5NG130400, Pavir.9NG326200, Pavir.6KG204000, Pavir.3NG293300, Pavir.1NG157500, Pavir.7KG137100, Pavir.2KG169800, Pavir.3KG219600, Pavir.6KG035600, Pavir.6KG169700, Pavir.3KG218800, Pavir.3KG105800, Pavir.9NG756500, Pavir.1NG045000, Pavir.8NG316700, Pavir.7NG394600,
Pavir.1NG085900, Pavir.9KG126000, Pavir.8NG078700, Pavir.4KG353600, Pavir.7KG022900, Pavir.3NG167800, Pavir.3NG242500, Pavir.2NG524700, Pavir.3KG432000, Pavir.9NG534400, Pavir.5KG203800, Pavir.3KG503800, Pavir.7NG257800, Pavir.2NG228800, Pavir.J431300, Pavir.3KG410600, Pavir.1NG290900, Pavir.7NG280900, Pavir.2KG147800, Pavir.4KG243500, Pavir.5KG231900, Pavir.1KG080700, Pavir.5KG572300, Pavir.5KG129900, Pavir.6KG027100,
Pavir.7NG208800, Pavir.3KG555500, Pavir.5NG180600, Pavir.1NG449800, Pavir.8KG084400, Pavir.5KG302900, Pavir.2NG161100, Pavir.7KG333100, Pavir.6KG412600, Pavir.2NG282200, Pavir.4KG124000, Pavir.7NG043700, Pavir.1KG315600, Pavir.1KG446300, Pavir.5KG204300, Pavir.6NG316400, Pavir.1NG508700, Pavir.1KG250300, Pavir.7NG345300, Pavir.1NG439500, Pavir.4NG212200, Pavir.2NG345800, Pavir.5KG018600, Pavir.5NG211500, Pavir.7NG210900,
Pavir.4NG094200, Pavir.1NG011800, Pavir.5NG590800, Pavir.4KG103000, Pavir.9KG118800, Pavir.7KG301200, Pavir.2NG584700, Pavir.6KG096800, Pavir.2KG499100, Pavir.3KG521200, Pavir.5NG009100, Pavir.4KG187300, Pavir.3NG098700, Pavir.3NG031600, Pavir.2KG396600, Pavir.8NG111800, Pavir.5KG325300, Pavir.3KG109200, Pavir.6KG001800, Pavir.1KG216400, Pavir.6KG242000, Pavir.1KG123800, Pavir.4KG130000, Pavir.9KG482100, Pavir.7NG289300,
Pavir.5KG634000, Pavir.4NG233000, Pavir.9NG645400, Pavir.J194200, Pavir.8NG339100, Pavir.7NG375400, Pavir.1KG408700, Pavir.2KG384100, Pavir.4KG000800, Pavir.J739800, Pavir.1NG211400, Pavir.3KG277200, Pavir.9NG645500, Pavir.1KG080400, Pavir.2KG014700, Pavir.3KG482500, Pavir.4KG175000, Pavir.5NG140000, Pavir.2NG552400, Pavir.2NG240900, Pavir.J131800, Pavir.3KG360200, Pavir.5KG674400, Pavir.J790200, Pavir.1NG221800,
Pavir.9KG442300, Pavir.9NG440200, Pavir.4KG238600, Pavir.6KG221900, Pavir.7KG145700, Pavir.5NG505000, Pavir.2NG377300, Pavir.9NG144800, Pavir.5NG411700, Pavir.9NG538500, Pavir.4NG072500, Pavir.7KG130900, Pavir.3KG125300, Pavir.5NG589800, Pavir.1NG272300, Pavir.4NG016400, Pavir.7NG166600, Pavir.1NG328700, Pavir.6KG141500, Pavir.8KG162600, Pavir.5KG400500, Pavir.3NG282700, Pavir.1NG064300, Pavir.2KG158700, Pavir.8KG096500,
Pavir.8NG074900, Pavir.9NG526000, Pavir.J020900, Pavir.J559800, Pavir.J636400, Pavir.6KG174300, Pavir.4KG307900, Pavir.8NG060000, Pavir.2NG239100, Pavir.7NG008800, Pavir.1NG382400, Pavir.1NG320300, Pavir.5KG671700, Pavir.5KG442200, Pavir.8KG340200, Pavir.9NG403500, Pavir.9NG391800, Pavir.5NG504000, Pavir.2NG455800, Pavir.2KG519800, Pavir.2NG107100, Pavir.8KG343700, Pavir.9NG665200, Pavir.1KG352000, Pavir.4NG213200,
Pavir.1KG201600, Pavir.4NG184600, Pavir.J766000, Pavir.6KG289700, Pavir.8NG334500, Pavir.4NG184700, Pavir.9KG528000, Pavir.8NG016700, Pavir.5NG097000, Pavir.3NG096400, Pavir.2KG449600, Pavir.6KG385300, Pavir.2NG606700, Pavir.5KG597700, Pavir.3KG305800, Pavir.2KG331500, Pavir.8KG047200, Pavir.3NG000100, Pavir.9KG093300, Pavir.5KG236300, Pavir.5NG529800, Pavir.7KG246900, Pavir.5KG435100, Pavir.9NG418100, Pavir.J092700,
Pavir.8NG332400, Pavir.9NG101200, Pavir.1KG199000, Pavir.2KG104500, Pavir.5NG214400, Pavir.5NG330400, Pavir.J556600, Pavir.4NG009700, Pavir.2KG124300, Pavir.4NG154800, Pavir.3KG122600, Pavir.2NG641100, Pavir.1KG115200, Pavir.5KG508500, Pavir.1KG111300, Pavir.6KG371800, Pavir.7KG061900, Pavir.9KG339800, Pavir.6KG385900, Pavir.9KG407700, Pavir.4NG121700, Pavir.1NG530700, Pavir.4KG224500, Pavir.7KG432400, Pavir.9KG511200,
Pavir.1NG266500, Pavir.1KG337800, Pavir.4KG169800, Pavir.2KG044900, Pavir.5NG635200, Pavir.2NG490700, Pavir.4KG082400, Pavir.4NG166400, Pavir.5NG061600, Pavir.5NG477000, Pavir.3KG318800, Pavir.5KG761000, Pavir.6NG027200, Pavir.4KG295000, Pavir.2KG576500, Pavir.4NG161800, Pavir.6NG061900, Pavir.9NG016600, Pavir.9KG401200, Pavir.1KG071900, Pavir.3NG135600, Pavir.9KG586200, Pavir.8NG089800, Pavir.2NG268900, Pavir.4KG264400,
Pavir.3KG415700, Pavir.9KG192500, Pavir.9KG529400, Pavir.2NG256100, Pavir.4NG154900, Pavir.9NG487600, Pavir.8KG126300, Pavir.9NG078900, Pavir.4KG101400, Pavir.1NG028500, Pavir.7NG204400, Pavir.7NG446600, Pavir.8KG357500, Pavir.5KG389200, Pavir.9NG381000, Pavir.9KG245600, Pavir.6KG253600, Pavir.3NG114500, Pavir.9NG069300, Pavir.7NG318500, Pavir.4KG216500, Pavir.5KG556300, Pavir.J075300, Pavir.9NG377500, Pavir.3NG141200,
Pavir.9KG215500, Pavir.5KG581500, Pavir.2NG022000, Pavir.1NG478000, Pavir.9KG364100, Pavir.5NG438600, Pavir.5NG135900, Pavir.9KG567300, Pavir.9NG210900, Pavir.2KG547000, Pavir.9KG607300, Pavir.3KG203300, Pavir.9KG343600, Pavir.8KG045400, Pavir.2NG119200, Pavir.3NG198300, Pavir.9NG636900, Pavir.2NG646300, Pavir.3NG294400, Pavir.J064600, Pavir.4NG079900, Pavir.3KG050900, Pavir.6KG298400, Pavir.2KG008300, Pavir.9NG291700,
Pavir.1KG270300, Pavir.2NG360700, Pavir.4NG185600, Pavir.9KG230900, Pavir.2NG406900, Pavir.9KG368300, Pavir.1KG042200, Pavir.2NG167800, Pavir.9NG821500, Pavir.1NG098300, Pavir.9KG130600, Pavir.1KG483800, Pavir.5NG221600, Pavir.3NG209900, Pavir.9KG148100, Pavir.3NG190100, Pavir.2NG262600, Pavir.9NG336900, Pavir.2NG306700, Pavir.2NG502600, Pavir.2KG565900, Pavir.9KG492300, Pavir.J617500, Pavir.2NG222700, Pavir.1KG330600,
Pavir.1KG254300, Pavir.3KG144800, Pavir.8KG128300, Pavir.2NG274100, Pavir.1KG472800, Pavir.8KG346100, Pavir.2NG615000, Pavir.1KG294800, Pavir.4NG009900, Pavir.9NG700400, Pavir.6NG362200, Pavir.J649100, Pavir.1NG355100, Pavir.9NG123400, Pavir.4KG164700, Pavir.2KG064700, Pavir.4NG331200, Pavir.2NG590600, Pavir.9NG652800, Pavir.3KG266700, Pavir.2KG168100, Pavir.7NG325800, Pavir.7NG213600, Pavir.5KG532600, Pavir.4NG086700,
Pavir.8KG097200, Pavir.1NG346000, Pavir.7NG021900, Pavir.1KG221300, Pavir.6KG210000, Pavir.6NG125200, Pavir.5NG016600, Pavir.6NG074500, Pavir.4KG180600, Pavir.2KG566500, Pavir.4NG133000, Pavir.J103000, Pavir.4KG068300, Pavir.2KG363000, Pavir.5KG522600, Pavir.3KG189800, Pavir.1KG190200, Pavir.4KG266000, Pavir.5NG585200, Pavir.1NG534900, Pavir.8KG022800, Pavir.9KG602600, Pavir.5NG384800, Pavir.5KG020100, Pavir.4NG174200,
Pavir.2NG256300, Pavir.7KG122300, Pavir.7KG042500, Pavir.3NG159400, Pavir.6NG157300, Pavir.9KG397900, Pavir.9NG843800, Pavir.4KG105800, Pavir.9NG123000, Pavir.1KG258700, Pavir.5KG767600, Pavir.9NG291500, Pavir.6NG190100, Pavir.4NG239300, Pavir.3KG108300, Pavir.2NG324200, Pavir.3KG091500, Pavir.9NG048600, Pavir.9KG613000, Pavir.8KG355700, Pavir.2NG236100, Pavir.1NG113800, Pavir.5KG018500, Pavir.5NG061700, Pavir.3NG295200,
Pavir.5NG538200, Pavir.2NG047300, Pavir.9NG630600, Pavir.6KG417700, Pavir.6NG102400, Pavir.6NG221000, Pavir.J460400, Pavir.4NG128900, Pavir.1NG541900, Pavir.5KG606400, Pavir.6KG050100, Pavir.3NG196100, Pavir.2KG065000, Pavir.7NG385800, Pavir.3KG291500, Pavir.2KG110400, Pavir.2NG290100, Pavir.9NG599600, Pavir.7KG373900, Pavir.8KG053100, Pavir.2NG196900, Pavir.J290400, Pavir.6KG036800, Pavir.J214300, Pavir.3NG113700,
Pavir.3NG141800, Pavir.8KG014900, Pavir.3KG254200, Pavir.1KG340200, Pavir.6KG417800, Pavir.1NG142500, Pavir.6NG142600, Pavir.3KG095000, Pavir.2KG038100, Pavir.9NG505200, Pavir.5KG465800, Pavir.6NG005200, Pavir.6NG093500, Pavir.5KG415100, Pavir.3KG218400, Pavir.9KG361500, Pavir.5NG068500, Pavir.5KG075400, Pavir.9KG494900, Pavir.J318600, Pavir.4KG289000, Pavir.8NG228000, Pavir.4KG320600, Pavir.3NG030500, Pavir.2NG498200,
Pavir.5NG405900, Pavir.9NG450800, Pavir.J321700, Pavir.9NG763600, Pavir.9KG090500, Pavir.9KG387400, Pavir.J591500, Pavir.9NG842000, Pavir.4KG311100, Pavir.2NG383400, Pavir.9NG293600, Pavir.J491400, Pavir.9NG037600, Pavir.9KG177400, Pavir.2KG245800, Pavir.9KG430300, Pavir.3NG087700, Pavir.5KG125900, Pavir.1NG526500, Pavir.1KG349800, Pavir.9KG648300, Pavir.5NG553100, Pavir.5KG132000, Pavir.5NG503100, Pavir.9NG407100,
Pavir.3KG288400, Pavir.3NG034600, Pavir.9KG085700, Pavir.1NG464200, Pavir.5KG277100, Pavir.8NG245600, Pavir.4KG320100, Pavir.3KG446200, Pavir.9NG013400, Pavir.J427900, Pavir.2KG554900, Pavir.3KG017100, Pavir.8KG295800, Pavir.2NG538700, Pavir.5KG449000, Pavir.6NG263000, Pavir.3KG352200, Pavir.6KG004200, Pavir.9NG428000, Pavir.2KG227500, Pavir.2NG024300, Pavir.1NG006400, Pavir.7KG390100, Pavir.5NG539900, Pavir.2KG100400,
Pavir.2NG642600, Pavir.8NG176800, Pavir.9NG252300, Pavir.9NG439100, Pavir.5NG530100, Pavir.5NG549200, Pavir.1KG001400, Pavir.3NG187600, Pavir.9NG534200, Pavir.9NG620800, Pavir.2KG143100, Pavir.J730400, Pavir.6NG358300, Pavir.8NG096300, Pavir.9KG262800, Pavir.7KG417900, Pavir.3KG534700, Pavir.1NG104100, Pavir.7KG302500, Pavir.5KG333200, Pavir.5KG703200, Pavir.1KG024200, Pavir.1NG515500, Pavir.1NG498500, Pavir.9KG490600,
Pavir.7NG292300, Pavir.1KG083200, Pavir.9NG735300, Pavir.J587900, Pavir.4KG311200, Pavir.1NG056100, Pavir.5KG303100, Pavir.7KG347100, Pavir.9NG483700, Pavir.9NG020400, Pavir.1KG359600, Pavir.J381500, Pavir.2NG119100, Pavir.2NG614900, Pavir.6KG399900, Pavir.9NG058000, Pavir.5NG223500, Pavir.7KG339100, Pavir.5KG326900, Pavir.9NG105800, Pavir.9KG039400, Pavir.7NG219000, Pavir.9KG611100, Pavir.9KG091400, Pavir.5NG158000,
Pavir.9NG399200, Pavir.3NG082400, Pavir.5NG506900, Pavir.2NG181700, Pavir.8KG167400, Pavir.1NG531300, Pavir.6KG333600, Pavir.1NG040200, Pavir.2NG027500, Pavir.4KG385800, Pavir.5NG368500, Pavir.1NG023400, Pavir.5NG515300, Pavir.2NG004100, Pavir.5NG097700, Pavir.3KG305900, Pavir.2NG427500, Pavir.1NG559300, Pavir.6NG281600, Pavir.5NG562000, Pavir.2NG257000, Pavir.5KG321500, Pavir.3NG091200, Pavir.4KG034000, Pavir.9NG001200,
Pavir.J448600, Pavir.J470800, Pavir.1NG378700, Pavir.9NG099400, Pavir.9NG666100, Pavir.2NG547700, Pavir.9NG227400, Pavir.9NG394300, Pavir.1KG018900, Pavir.5NG427900, Pavir.8KG313700, Pavir.9NG555900, Pavir.6KG378400, Pavir.1NG139000, Pavir.9NG106200, Pavir.2NG129800, Pavir.9KG563500, Pavir.7KG418600, Pavir.9KG622200, Pavir.2NG587200, Pavir.2KG279100, Pavir.6NG252100, Pavir.2NG331100, Pavir.3NG327300, Pavir.7NG443900,
Pavir.7KG294700, Pavir.2NG036300, Pavir.9NG043800, Pavir.6KG078900, Pavir.7NG089000, Pavir.7KG006500, Pavir.2KG477600, Pavir.9NG337900, Pavir.5NG641600, Pavir.5KG403500, Pavir.5KG747600, Pavir.4KG379600, Pavir.3NG280400, Pavir.3KG049700, Pavir.2NG309700, Pavir.4NG115600, Pavir.1KG351100, Pavir.7KG288200, Pavir.5KG242800, Pavir.2KG236500, Pavir.1KG403200, Pavir.6KG235400, Pavir.4KG182200, Pavir.6KG356900, Pavir.1NG255300,
Pavir.7NG128300, Pavir.5KG417800, Pavir.9KG351200, Pavir.5NG193300, Pavir.1NG322900, Pavir.9NG455800, Pavir.1KG552900, Pavir.7KG159200, Pavir.7KG320200, Pavir.5NG003100, Pavir.7NG243500, Pavir.7NG110800, Pavir.5NG563700, Pavir.9KG087600, Pavir.2NG418600, Pavir.3KG199200, Pavir.7KG058100, Pavir.J662900, Pavir.5KG625300, Pavir.1KG275400, Pavir.1NG381300, Pavir.6KG382500, Pavir.J303100, Pavir.1NG097900, Pavir.7NG248400,
Pavir.2NG567400, Pavir.8KG370000, Pavir.1NG059500, Pavir.5KG206600, Pavir.9NG124100, Pavir.5NG379100, Pavir.9KG234500, Pavir.3NG259400, Pavir.5NG526000, Pavir.4NG170400, Pavir.9NG423300, Pavir.2NG268500, Pavir.7KG327000, Pavir.9NG386500, Pavir.5KG094000, Pavir.5KG679800, Pavir.8NG058200, Pavir.5KG230000, Pavir.9KG409600, Pavir.9NG033400, Pavir.2KG070400, Pavir.9NG333400, Pavir.1NG435100, Pavir.J183000, Pavir.4NG182200,
Pavir.9NG813500, Pavir.7NG395200, Pavir.5KG225800, Pavir.1NG399000, Pavir.7NG439000, Pavir.4KG303500, Pavir.9NG765000, Pavir.1NG252700, Pavir.5KG234100, Pavir.2NG623800, Pavir.4KG370600, Pavir.3KG498300, Pavir.9KG503100, Pavir.J631300, Pavir.J560300, Pavir.2KG202100, Pavir.4NG317800, Pavir.7NG341000, Pavir.1KG194300, Pavir.8NG169200, Pavir.8KG269800, Pavir.6KG102900, Pavir.9NG104600, Pavir.1KG454800, Pavir.7NG330100,
Pavir.5NG122300, Pavir.2NG157800, Pavir.8KG198500, Pavir.5KG256500, Pavir.2NG263400, Pavir.9NG197500, Pavir.8NG234400, Pavir.9NG333300, Pavir.4NG186500, Pavir.3KG332100, Pavir.3NG312500, Pavir.8KG102800, Pavir.9KG047700, Pavir.1KG250500, Pavir.8NG058000, Pavir.3KG015100, Pavir.3KG435900, Pavir.1NG149000, Pavir.9NG368700, Pavir.5KG063500, Pavir.9KG298400, Pavir.7KG214600, Pavir.9KG242400, Pavir.9NG684600, Pavir.1KG332300,
Pavir.2NG009100, Pavir.J594300, Pavir.4KG358400, Pavir.2NG272900, Pavir.5KG442700, Pavir.4KG281200, Pavir.7NG399900, Pavir.4NG320300, Pavir.1NG554100, Pavir.2KG436500, Pavir.8NG068600, Pavir.2KG562300, Pavir.1KG015100, Pavir.9NG784900, Pavir.6KG146400, Pavir.2KG103600, Pavir.2KG223800, Pavir.8NG209200, Pavir.4NG007600, Pavir.7KG386000, Pavir.4KG136700, Pavir.2NG387800, Pavir.3KG462900, Pavir.6NG176400, Pavir.5KG185100,
Pavir.4NG031800, Pavir.2NG371500, Pavir.6NG080900, Pavir.3NG092800, Pavir.2KG132100, Pavir.9NG421000, Pavir.7KG199400, Pavir.1NG357500, Pavir.7NG202300, Pavir.4KG235700, Pavir.2KG233500, Pavir.4NG180500, Pavir.6NG088800, Pavir.5KG371200, Pavir.1NG469900, Pavir.6NG059300, Pavir.2KG331300, Pavir.6KG058300, Pavir.6KG294000, Pavir.4NG325700, Pavir.4KG080600, Pavir.8KG200000, Pavir.2NG316300, Pavir.2KG386900, Pavir.2NG563700,
Pavir.6NG079500, Pavir.1KG507900, Pavir.7NG063400, Pavir.3NG030300, Pavir.2NG527100, Pavir.2KG022400, Pavir.5NG636000, Pavir.1NG182600, Pavir.8KG011300, Pavir.2NG428400, Pavir.1NG155500, Pavir.4NG124000, Pavir.7NG174200, Pavir.3KG385600, Pavir.3KG160300, Pavir.1NG549300, Pavir.6NG224300, Pavir.5KG630000, Pavir.9NG647100, Pavir.9NG430900, Pavir.9KG254400, Pavir.5KG543600, Pavir.3KG412600, Pavir.1NG028700, Pavir.1NG488000,
Pavir.7KG123500, Pavir.4NG233400, Pavir.J164000, Pavir.5NG257000, Pavir.8KG181600, Pavir.J451600, Pavir.2KG132800, Pavir.4NG196300, Pavir.8KG175000, Pavir.6NG108900, Pavir.2NG240200, Pavir.8NG124500, Pavir.4NG108500, Pavir.4KG074900, Pavir.9NG104100, Pavir.2KG014800, Pavir.2NG532100, Pavir.9KG275500, Pavir.6NG080700, Pavir.3KG356000, Pavir.1KG401100, Pavir.1KG378800, Pavir.1KG205600, Pavir.7KG390000, Pavir.2NG560500,
Pavir.2NG566600, Pavir.3KG186300, Pavir.3KG530500, Pavir.5KG325400, Pavir.4NG100900, Pavir.3KG486000, Pavir.4KG390600, Pavir.4NG180800, Pavir.8NG257500, Pavir.4KG149500, Pavir.3NG327100, Pavir.3KG537600, Pavir.7NG253800, Pavir.6NG260900, Pavir.4KG041000, Pavir.3NG221200, Pavir.4NG159700, Pavir.5KG146400, Pavir.5KG640100, Pavir.J366000, Pavir.4NG097500, Pavir.9NG828400, Pavir.2KG524500, Pavir.2KG212500, Pavir.9NG631600,
Pavir.2KG169500, Pavir.5NG364800, Pavir.J780800, Pavir.9NG060200, Pavir.1KG401800, Pavir.5NG078900, Pavir.2KG006500, Pavir.9NG145400, Pavir.6KG155200, Pavir.5KG185400, Pavir.8NG148000, Pavir.6KG074200, Pavir.2KG367400, Pavir.5KG619600, Pavir.5KG157400, Pavir.2KG249500, Pavir.5KG759500, Pavir.6KG410500, Pavir.6NG354500, Pavir.5NG570400, Pavir.8NG040000, Pavir.2NG628100, Pavir.8NG254900, Pavir.1NG182700, Pavir.2KG450200,
Pavir.2NG043300, Pavir.5KG313300, Pavir.4NG197300, Pavir.5KG515800, Pavir.9NG371500, Pavir.9NG804500, Pavir.8KG237500, Pavir.1NG107500, Pavir.8NG216300, Pavir.3KG108400, Pavir.J274400, Pavir.1NG364500, Pavir.6NG094600, Pavir.J694500, Pavir.3KG149500, Pavir.5NG484400, Pavir.2NG524400, Pavir.5NG222500, Pavir.4NG294600, Pavir.9KG383800, Pavir.6NG297700, Pavir.9KG546000, Pavir.6KG037100, Pavir.3NG063600, Pavir.1KG167700,
Pavir.3KG385300, Pavir.1NG455100, Pavir.2NG519900, Pavir.2KG147700, Pavir.4NG341100, Pavir.J141500, Pavir.5KG218600, Pavir.4KG390700, Pavir.6KG121600, Pavir.4NG115300, Pavir.5NG440400, Pavir.9NG594600, Pavir.2NG492700, Pavir.9NG225500, Pavir.1NG458400, Pavir.1NG042900, Pavir.7NG145000, Pavir.6NG026300, Pavir.6KG136000, Pavir.4KG127600, Pavir.9NG025800, Pavir.9NG273800, Pavir.3KG431900, Pavir.4KG293400, Pavir.2NG232300,
Pavir.6NG014300, Pavir.9KG402500, Pavir.9NG850800, Pavir.8NG206800, Pavir.9KG554200, Pavir.9NG686300, Pavir.9NG260600, Pavir.6NG284500, Pavir.7NG139700, Pavir.J407100, Pavir.1KG536300, Pavir.7NG205600, Pavir.6NG188300, Pavir.5NG136400, Pavir.8NG355600, Pavir.8KG161500, Pavir.9KG338700, Pavir.1KG252600, Pavir.5NG335000, Pavir.1KG151300, Pavir.5KG020400, Pavir.8NG219700, Pavir.8NG155600, Pavir.1NG289900, Pavir.2KG447800,
Pavir.8KG310100, Pavir.3KG098600, Pavir.5NG542000, Pavir.2KG431200, Pavir.4NG150200, Pavir.J281800, Pavir.5KG271400, Pavir.4KG158000, Pavir.3NG090500, Pavir.3KG575100, Pavir.9NG273700, Pavir.6KG034200, Pavir.4NG334900, Pavir.7KG262300, Pavir.2NG094600, Pavir.J314400, Pavir.5KG698500, Pavir.1KG003100, Pavir.1NG431200, Pavir.1NG135200, Pavir.1KG171900, Pavir.3NG255400, Pavir.8NG242000, Pavir.8KG125600, Pavir.4NG104800,
Pavir.9KG147600, Pavir.5NG130300, Pavir.5NG508600, Pavir.9KG391100, Pavir.3KG386600, Pavir.J617100, Pavir.5NG435200, Pavir.2NG064200, Pavir.2NG185100, Pavir.2KG510300, Pavir.2NG059900, Pavir.2NG351900, Pavir.9NG529300, Pavir.4NG184900, Pavir.6KG285300, Pavir.7NG160700, Pavir.2NG403000, Pavir.8KG097000, Pavir.5NG073700, Pavir.2KG262600, Pavir.9KG321300, Pavir.8NG199700, Pavir.5NG419200, Pavir.5NG302100, Pavir.5NG540000,
Pavir.4KG059700, Pavir.9KG352700, Pavir.5KG305500, Pavir.5KG557600, Pavir.3NG119100, Pavir.5KG419800, Pavir.7KG155500, Pavir.6KG270500, Pavir.5NG473000, Pavir.7NG377400, Pavir.2NG255600, Pavir.7NG417100, Pavir.6KG232500, Pavir.J172800, Pavir.4NG088100, Pavir.6KG098900, Pavir.5NG488300, Pavir.7KG096700, Pavir.J577200, Pavir.8NG264200, Pavir.5KG615300, Pavir.3KG214200, Pavir.4NG189500, Pavir.9NG017400, Pavir.7NG164000,
Pavir.1NG423500, Pavir.2NG366100, Pavir.3KG573100, Pavir.J202300, Pavir.1KG540500, Pavir.1NG232900, Pavir.5NG359500, Pavir.9KG011000, Pavir.7KG129000, Pavir.6KG375800, Pavir.4NG343400, Pavir.5NG336500, Pavir.5KG197900, Pavir.2KG182700, Pavir.9KG204300, Pavir.1NG418700, Pavir.J610100, Pavir.1NG383300, Pavir.2NG615200, Pavir.1KG085300, Pavir.1KG264900, Pavir.9NG698500, Pavir.3KG298500, Pavir.7NG041700, Pavir.J503400,
Pavir.J299000, Pavir.1NG564700, Pavir.1NG310600, Pavir.1NG550000, Pavir.9KG448900, Pavir.9KG603800, Pavir.8NG028200, Pavir.5NG063600, Pavir.9NG174600, Pavir.2NG463500, Pavir.9NG562800, Pavir.9NG292600, Pavir.5KG487400, Pavir.8KG024000, Pavir.2NG233600, Pavir.2NG537300, Pavir.2NG532300, Pavir.9KG185900, Pavir.3KG449800, Pavir.7KG277100, Pavir.2NG069000, Pavir.2KG443700, Pavir.5KG503000, Pavir.2NG327100, Pavir.9NG691500,
Pavir.8KG080300, Pavir.4NG315200, Pavir.6KG410200, Pavir.7KG125700, Pavir.9NG629100, Pavir.3NG137100, Pavir.J644800, Pavir.5KG549200, Pavir.5NG146000, Pavir.7NG011300, Pavir.6NG139600, Pavir.9NG101100, Pavir.5KG751100, Pavir.2NG363900, Pavir.9NG684000, Pavir.7NG247100, Pavir.3KG577000, Pavir.1NG012700, Pavir.J754000, Pavir.1NG517000, Pavir.2NG192600, Pavir.7NG314400, Pavir.6KG302400, Pavir.6NG297000, Pavir.1KG494200,
Pavir.9KG088100, Pavir.1NG208100, Pavir.7KG169700, Pavir.2KG149800, Pavir.4NG123600, Pavir.8NG338600, Pavir.3KG373500
